Phenylalanine metabolism - Culex quinquefasciatus (southern house mosquito)
KEGG pathway cqu00360
Organism: Culex quinquefasciatus (southern house mosquito) (Eukaryotes > Animals > Insects > Diptera)
Projected from a reference pathway through KEGG orthologs, so not all of it need apply to this organism.
Class: Metabolism > Amino acid metabolism

Reactions
Phenylpyruvate <=> L-Phenylalanine. L-Phenylalanine + 2-Oxoglutarate <=> Phenylpyruvate + L-Glutamate (R00694, EC 2.6.1.1, 2.6.1.5). Catalysed by tyrosine aminotransferase: CpipJ_CPIJ003774; aspartate aminotransferase, cytoplasmic: CpipJ_CPIJ007651; aspartate aminotransferase, mitochondrial: CpipJ_CPIJ006613.
Phenylpyruvate => 2-Hydroxyphenylacetate. Phenylpyruvate + Oxygen <=> 2-Hydroxyphenylacetate + CO2 (R01372, EC 1.13.11.27). Catalysed by 4-hydroxyphenylpyruvate dioxygenase: CpipJ_CPIJ004417.
Phenylacetaldehyde <=> Phenylacetic acid. Phenylacetaldehyde + NAD+ + H2O <=> Phenylacetic acid + NADH + H+ (R02536, EC 1.2.1.5). Catalysed by aldehyde dehydrogenase (NAD(P)+): CpipJ_CPIJ002285, CpipJ_CPIJ002286.
Phenylacetaldehyde <=> Phenylacetic acid. Phenylacetaldehyde + NADP+ + H2O <=> Phenylacetic acid + NADPH + H+ (R02537, EC 1.2.1.5). Catalysed by aldehyde dehydrogenase (NAD(P)+): CpipJ_CPIJ002285, CpipJ_CPIJ002286.
L-Phenylalanine => Phenethylamine. L-Phenylalanine <=> Phenethylamine + CO2 (R00699, EC 4.1.1.28). Catalysed by aromatic-L-amino-acid/L-tryptophan decarboxylase: CpipJ_CPIJ013307.
Phenethylamine <=> Phenylacetaldehyde. Phenethylamine + Oxygen + H2O <=> Phenylacetaldehyde + Ammonia + Hydrogen peroxide (R02613, EC 1.4.3.4). Catalysed by monoamine oxidase: CpipJ_CPIJ017420.
L-Phenylalanine => L-Tyrosine. Tetrahydrobiopterin + L-Phenylalanine + Oxygen <=> Dihydrobiopterin + L-Tyrosine + H2O (R01795, EC 1.14.16.1). Catalysed by phenylalanine-4-hydroxylase: CpipJ_CPIJ002148, CpipJ_CPIJ002149.

Compounds on the reference map, across all species
Pyruvate; Acetyl-CoA; Succinate; L-Phenylalanine; L-Tyrosine; Acetaldehyde; Succinyl-CoA; Fumarate; Phenylpyruvate; trans-Cinnamate; Benzoyl-CoA; Phenylacetyl-CoA; 2-Hydroxy-2,4-pentadienoate; Phenylacetaldehyde; 4-Hydroxyphenylacetate; 3-(2-Hydroxyphenyl)propanoate; trans-2-Hydroxycinnamate; alpha-Oxo-benzeneacetic acid; 3-Oxoadipyl-CoA; D-Phenylalanine; 2-Phenylacetamide; 2-Hydroxy-3-phenylpropenoate; N-Acetyl-L-phenylalanine; 4-Hydroxy-2-oxopentanoate; 3-(2,3-Dihydroxyphenyl)propanoate; Phenylacetylglutamine; 2-Hydroxy-6-oxonona-2,4-diene-1,9-dioate; Phenethylamine; 3-Hydroxyphenylacetate; Phenylacetylglycine; Phenyllactate; Phenylpropanoate; 2-Hydroxyphenylacetate; Phenylethyl alcohol; 2,6-Dihydroxyphenylacetate; Phenylacetic acid; 3-(3-Hydroxyphenyl)propanoic acid; cis-3-(Carboxy-ethyl)-3,5-cyclo-hexadiene-1,2-diol; trans-3-Hydroxycinnamate; cis-3-(3-Carboxyethenyl)-3,5-cyclohexadiene-1,2-diol; trans-2,3-Dihydroxycinnamate; 2-Hydroxy-6-ketononatrienedioate; 5-Carboxy-2-pentenoyl-CoA; (3S)-3-Hydroxyadipyl-CoA; Phenylglyoxylyl-CoA; 3-Oxo-5,6-dehydrosuberyl-CoA; 3-Oxo-5,6-dehydrosuberyl-CoA semialdehyde; 2-Oxepin-2(3H)-ylideneacetyl-CoA; 2-(1,2-Epoxy-1,2-dihydrophenyl)acetyl-CoA

Related pathways
Glycolysis / Gluconeogenesis; Citrate cycle (TCA cycle); Tyrosine metabolism; Phenylalanine, tyrosine and tryptophan biosynthesis
